Oropetium_20150105_15183 targets
Oropetium thomaeum, PlantRegMap

Method: promoter scan with the factor's binding motif, no further support

Genes with the motif in their promoter (134):
Oropetium_20150105_00202, Oropetium_20150105_00203, Oropetium_20150105_00330, Oropetium_20150105_00547, Oropetium_20150105_00671, Oropetium_20150105_00820, Oropetium_20150105_01456, Oropetium_20150105_01471, Oropetium_20150105_01603, Oropetium_20150105_02433, Oropetium_20150105_02467, Oropetium_20150105_02557, Oropetium_20150105_02657, Oropetium_20150105_02658, Oropetium_20150105_02895, Oropetium_20150105_03034, Oropetium_20150105_03111, Oropetium_20150105_03183, Oropetium_20150105_03218, Oropetium_20150105_03263, Oropetium_20150105_03338, Oropetium_20150105_03357, Oropetium_20150105_03865, Oropetium_20150105_04119, Oropetium_20150105_04294,
Oropetium_20150105_04300, Oropetium_20150105_04308, Oropetium_20150105_04521, Oropetium_20150105_04530, Oropetium_20150105_05555, Oropetium_20150105_05559, Oropetium_20150105_05831, Oropetium_20150105_05973, Oropetium_20150105_06547, Oropetium_20150105_06895, Oropetium_20150105_06978, Oropetium_20150105_07290, Oropetium_20150105_07410, Oropetium_20150105_07413, Oropetium_20150105_07487, Oropetium_20150105_07632, Oropetium_20150105_07767, Oropetium_20150105_07871, Oropetium_20150105_08174, Oropetium_20150105_08557, Oropetium_20150105_09023, Oropetium_20150105_09088, Oropetium_20150105_09220, Oropetium_20150105_09350, Oropetium_20150105_09646,
Oropetium_20150105_10200, Oropetium_20150105_10532, Oropetium_20150105_10575, Oropetium_20150105_10668, Oropetium_20150105_10691, Oropetium_20150105_10745, Oropetium_20150105_10767, Oropetium_20150105_11241, Oropetium_20150105_11297, Oropetium_20150105_12134, Oropetium_20150105_12135, Oropetium_20150105_12378, Oropetium_20150105_12414, Oropetium_20150105_12891, Oropetium_20150105_13026, Oropetium_20150105_13465, Oropetium_20150105_13597, Oropetium_20150105_13654, Oropetium_20150105_13691, Oropetium_20150105_14091, Oropetium_20150105_14590, Oropetium_20150105_14796, Oropetium_20150105_14887, Oropetium_20150105_14938, Oropetium_20150105_15025,
Oropetium_20150105_15054, Oropetium_20150105_15990, Oropetium_20150105_16024, Oropetium_20150105_16063, Oropetium_20150105_16642, Oropetium_20150105_16793, Oropetium_20150105_16810, Oropetium_20150105_16896, Oropetium_20150105_17022, Oropetium_20150105_17159, Oropetium_20150105_17343, Oropetium_20150105_17344, Oropetium_20150105_17952, Oropetium_20150105_18346, Oropetium_20150105_18417, Oropetium_20150105_18473, Oropetium_20150105_18511, Oropetium_20150105_18787, Oropetium_20150105_18887, Oropetium_20150105_19404, Oropetium_20150105_19624, Oropetium_20150105_20124, Oropetium_20150105_20403, Oropetium_20150105_20420, Oropetium_20150105_20658,
Oropetium_20150105_20792, Oropetium_20150105_20953, Oropetium_20150105_20954, Oropetium_20150105_20983, Oropetium_20150105_21225, Oropetium_20150105_21452, Oropetium_20150105_21570, Oropetium_20150105_22042, Oropetium_20150105_22605, Oropetium_20150105_22624, Oropetium_20150105_22945, Oropetium_20150105_23785, Oropetium_20150105_24052, Oropetium_20150105_24207, Oropetium_20150105_24954, Oropetium_20150105_25226, Oropetium_20150105_25257, Oropetium_20150105_25326, Oropetium_20150105_25331, Oropetium_20150105_25397, Oropetium_20150105_25424, Oropetium_20150105_25580, Oropetium_20150105_25661, Oropetium_20150105_26131, Oropetium_20150105_26138,
Oropetium_20150105_26322, Oropetium_20150105_26848, Oropetium_20150105_27087, Oropetium_20150105_27134, Oropetium_20150105_27242, Oropetium_20150105_27263, Oropetium_20150105_27660, Oropetium_20150105_27669, Oropetium_20150105_27803
